Molybdopterin biosynthesis in Botrimarina colliarenosi

Class: Cofactor biosynthesis. Proteins placed by automatic annotation (unreviewed entries).

Member: molybdopterin adenylyltransferase (EC 2.7.7.75). Genes: moaC (Pla108_04430, A0A5C6AHM9)
  molybdopterin + ATP + H(+) = adenylyl-molybdopterin + diphosphate [RHEA:31331]
Member: molybdopterin molybdotransferase (EC 2.10.1.1). Genes: moeA (Pla108_04440, A0A5C6AK14)
  adenylyl-molybdopterin + molybdate = Mo-molybdopterin + AMP + H(+) [RHEA:35047]
Member: GTP 3',8-cyclase (EC 4.1.99.22). Genes: moaA (Pla108_23400, A0A5C6AIW7)
  GTP + AH2 + S-adenosyl-L-methionine = (8S)-3',8-cyclo-7,8-dihydroguanosine 5'-triphosphate + 5'-deoxyadenosine + L-methionine + A + H(+) [RHEA:49576]
